Organism: Ornithinimicrobium avium. Proteins placed by automatic annotation (unreviewed entries).

Sub-pathway: 5-aminolevulinate from L-glutamyl-tRNA(Glu)
Step 1 of 2: glutamyl-tRNA reductase (EC 1.2.1.70). Genes: hemA (DV701_14765, A0A345NQA4)
  (S)-4-amino-5-oxopentanoate + tRNA(Glu) + NADP(+) = L-glutamyl-tRNA(Glu) + NADPH + H(+) [RHEA:12344]
Step 2 of 2: glutamate-1-semialdehyde 2,1-aminomutase (EC 5.4.3.8). Genes: hemL (DV701_14800, A0A345NQA7)
  (S)-4-amino-5-oxopentanoate = 5-aminolevulinate [RHEA:14265]

Sub-pathway: coproporphyrinogen-III from 5-aminolevulinate
Step 1 of 4: porphobilinogen synthase (EC 4.2.1.24). Genes: DV701_14780 (A0A345NSY9)
  2 5-aminolevulinate = porphobilinogen + 2 H2O + H(+) [RHEA:24064]
Step 4 of 4: uroporphyrinogen decarboxylase (EC 4.1.1.37). Genes: hemE (DV701_03600, A0A345NJY0)
  uroporphyrinogen III + 4 H(+) = coproporphyrinogen III + 4 CO2 [RHEA:19865]

Pathway: protoporphyrin-IX biosynthesis (porphyrin-containing compound metabolism) in Ornithinimicrobium avium.
